A KEGG organism pathway
Organism: Callithrix jacchus (white-tufted-ear marmoset) (Eukaryotes > Animals > Mammals > Primates)
Genes are placed on KEGG's reference pathway by orthology. The organism may not use every step.

## Interactions and regulation (reference wiring, genes placed by orthology)
  Key: -> activation, -| inhibition, => induced expression, =| repressed expression, --- binding, -+- dissociation, ..> indirect effect, -/- lost interaction, ... state change.
  GHRH -> GHRHR
  GHRHR -> GNAS/103787209 [GNAS]
  GNAS/103787209 [GNAS] -> ADCY1 group (ADCY1, ADCY2, ADCY3, ADCY4, ADCY5, ADCY6, ADCY7, ADCY8, ADCY9, ADCY10)
  ADCY1 group -> 3',5'-Cyclic AMP
  3',5'-Cyclic AMP -> PRKACG group (PRKACG, PRKACA, PRKACB, 100407753 [PKA], 100408115 [PKA], 100409206 [PKA], 118151333 [PKA])
  PRKACG group -> CREB1 group (CREB1, ATF2, ATF4, CREB3L3, CREB3L1, CREB3, CREB3L2, CREB3L4, CREB5, ATF6B) (phosphorylation)
  PRKACG group -> CACNA1S group (CACNA1S, CACNA1C, CACNA1D, CACNA1F) (indirect effect)
  CREB1 group => POU1F1; FOS
  FOS => GH1/GH1P5/GH1P6
  POU1F1 => GH1/GH1P5/GH1P6
  SST -> SSTR1 group (SSTR1, SSTR2, SSTR3, SSTR5)
  SSTR1 group -> GNAI1/GNAI2/GNAI3
  GNAI1/GNAI2/GNAI3 -| ADCY1 group
  GHRL -> GHSR
  GHSR -> GNAQ/GNA11
  GHSR --- MRAP2/100385318 [MRAP2]
  GNAQ/GNA11 -> PLCB2 group (PLCB2, PLCB3, PLCB1, PLCB4)
  PLCB2 group -> Diacylglycerol; D-myo-Inositol 1,4,5-trisphosphate
  Diacylglycerol -> PRKCA/PRKCB/PRKCG
  D-myo-Inositol 1,4,5-trisphosphate -> ITPR1/ITPR2/100390843 [ITPR3]
  Calcium cation -> PRKCA/PRKCB/PRKCG
  PRKCA/PRKCB/PRKCG -> CACNA1S group
  GH1/GH1P5/GH1P6 -> GHR
  GHR -> JAK2
  JAK2 -> PLCG1/PLCG2; SHC1 group (SHC1, SHC2, SHC3, SHC4); STAT1 group (STAT1, STAT3, STAT5A, STAT5B); IRS1/IRS2/IRS4; PTK2
  PLCG1/PLCG2 -> Diacylglycerol; D-myo-Inositol 1,4,5-trisphosphate
  SHC1 group -> GRB2
  GRB2 -> SOS2/SOS1
  SOS2/SOS1 -> HRAS group (HRAS, KRAS, NRAS, 108591807 [NRAS])
  HRAS group -> RAF1
  RAF1 -> MAP2K1/MAP2K2 (phosphorylation)
  MAP2K1/MAP2K2 -> MAPK1/MAPK3 (phosphorylation)
  MAPK1/MAPK3 => IGF1; JUNB; SOCS1/SOCS2/SOCS3; FOS; IGFBP3
  IRS1/IRS2/IRS4 -> PIK3R1 group (PIK3R1, PIK3R2, PIK3R3, PIK3CB, PIK3CD, PIK3CA)
  PIK3R1 group -> AKT2/AKT3/AKT1
  AKT2/AKT3/AKT1 -| GSK3B
  AKT2/AKT3/AKT1 -> MTOR (indirect effect)
  MTOR => IGF1; JUNB; SOCS1/SOCS2/SOCS3; FOS; IGFBP3
  GSK3B =| IGF1; JUNB; SOCS1/SOCS2/SOCS3; FOS; IGFBP3
  STAT1 group => IGF1; JUNB; SOCS1/SOCS2/SOCS3; FOS; IGFBP3
  PTK2 -> BCAR1; CRKL/CRK
  CRKL/CRK -> MAP3K1
  MAP3K1 -> MAP2K3/MAP2K4/MAP2K6 (phosphorylation)
  MAP2K3/MAP2K4/MAP2K6 -> MAPK9/MAPK10/MAPK8; MAPK11 group (MAPK11, MAPK12, MAPK14, MAPK13) (phosphorylation)
  BCAR1 -> MAP3K1

## Genes
  PIK3CB (100391655): phosphatidylinositol 4,5-bisphosphate 3-kinase catalytic subunit beta isoform isoform X2 [K00922; EC 2.7.1.153]
  PIK3CD (100398849): phosphatidylinositol 4,5-bisphosphate 3-kinase catalytic subunit delta isoform isoform X1 [K00922; EC 2.7.1.153]
  PIK3CA (100403494): phosphatidylinositol 4,5-bisphosphate 3-kinase catalytic subunit alpha isoform [K00922; EC 2.7.1.153]
  PLCG1 (100397497): 1-phosphatidylinositol 4,5-bisphosphate phosphodiesterase gamma-1 [K01116; EC 3.1.4.11]
  PIK3R1 (100392639): phosphatidylinositol 3-kinase regulatory subunit alpha isoform X2 [K02649]
  PIK3R2 (100406689): phosphatidylinositol 3-kinase regulatory subunit beta [K02649]
  PIK3R3 (100414659): phosphatidylinositol 3-kinase regulatory subunit gamma isoform X2 [K02649]
  PRKCA (100391814): protein kinase C alpha type [K02677; EC 2.7.11.13]
  HRAS (100406017): GTPase HRas [K02833]
  GSK3B (100387683): glycogen synthase kinase-3 beta isoform X1 [K03083; EC 2.7.11.26]
  SOS2 (100410124): son of sevenless homolog 2 isoform X1 [K03099]
  SOS1 (100414931): son of sevenless homolog 1 isoform X1 [K03099]
  SSTR1 (100412281): somatostatin receptor type 1 [K04217]
  SSTR2 (100409126): somatostatin receptor type 2 [K04218]
  SSTR3 (100395991): somatostatin receptor 3 [K04219]
  SSTR5 (100407118): somatostatin receptor type 5 [K04221]
  GHSR (100396360): growth hormone secretagogue receptor type 1 [K04284]
  PRKACG (100392123): LOW QUALITY PROTEIN: cAMP-dependent protein kinase catalytic subunit gamma [K04345; EC 2.7.11.11]
  PRKACA (100400737): LOW QUALITY PROTEIN: cAMP-dependent protein kinase catalytic subunit alpha [K04345; EC 2.7.11.11]
  PRKACB (100407692): cAMP-dependent protein kinase catalytic subunit beta isoform X1 [K04345; EC 2.7.11.11]
  100407753: cAMP-dependent protein kinase catalytic subunit alpha [K04345; EC 2.7.11.11]
  100408115: cAMP-dependent protein kinase catalytic subunit gamma-like [K04345; EC 2.7.11.11]
  100409206: cAMP-dependent protein kinase catalytic subunit gamma-like [K04345; EC 2.7.11.11]
  118151333: cAMP-dependent protein kinase catalytic subunit alpha-like [K04345; EC 2.7.11.11]
  GRB2 (100395682): growth factor receptor-bound protein 2 [K04364]
  RAF1 (100415300): RAF proto-oncogene serine/threonine-protein kinase isoform X1 [K04366; EC 2.7.11.1]
  MAP2K1 (100387394): dual specificity mitogen-activated protein kinase kinase 1 isoform X1 [K04368; EC 2.7.12.2]
  MAP2K2 (100393991): dual specificity mitogen-activated protein kinase kinase 2 [K04369; EC 2.7.12.2]
  MAPK1 (100400700): mitogen-activated protein kinase 1 [K04371; EC 2.7.11.24]
  MAPK3 (100404815): mitogen-activated protein kinase 3 [K04371; EC 2.7.11.24]
  ATF4 (100392193): cyclic AMP-dependent transcription factor ATF-4 [K04374]
  FOS (100390054): protein c-Fos [K04379]
  MAP3K1 (100389500): mitogen-activated protein kinase kinase kinase 1 [K04416; EC 2.7.11.25]
  MAP2K4 (100386168): dual specificity mitogen-activated protein kinase kinase 4 isoform X2 [K04430; EC 2.7.12.2]
  MAP2K3 (100398593): dual specificity mitogen-activated protein kinase kinase 3 isoform X2 [K04432; EC 2.7.12.2]
  MAP2K6 (100397389): dual specificity mitogen-activated protein kinase kinase 6 isoform X3 [K04433; EC 2.7.12.2]
  CRKL (100390206): crk-like protein [K04438]
  CRK (100399916): adapter molecule crk isoform X1 [K04438]
  MAPK9 (100387686): mitogen-activated protein kinase 9 isoform X1 [K04440; EC 2.7.11.24]
  MAPK10 (100390109): mitogen-activated protein kinase 10 isoform X7 [K04440; EC 2.7.11.24]
  MAPK8 (100392721): mitogen-activated protein kinase 8 isoform X1 [K04440; EC 2.7.11.24]
  MAPK11 (100396611): mitogen-activated protein kinase 11 [K04441; EC 2.7.11.24]
  MAPK12 (100396967): mitogen-activated protein kinase 12 [K04441; EC 2.7.11.24]
  MAPK14 (100404377): mitogen-activated protein kinase 14 isoform X2 [K04441; EC 2.7.11.24]
  MAPK13 (100405093): mitogen-activated protein kinase 13 isoform X1 [K04441; EC 2.7.11.24]
  JAK2 (100413251): tyrosine-protein kinase JAK2 [K04447; EC 2.7.10.2]
  ATF2 (100414156): cyclic AMP-dependent transcription factor ATF-2 [K04450]
  AKT2 (100388080): RAC-beta serine/threonine-protein kinase isoform X1 [K04456; EC 2.7.11.1]
  AKT3 (100399039): RAC-gamma serine/threonine-protein kinase isoform X6 [K04456; EC 2.7.11.1]
  AKT1 (100404447): RAC-alpha serine/threonine-protein kinase isoform X1 [K04456; EC 2.7.11.1]
  EP300 (100395278): histone acetyltransferase p300 [K04498; EC 2.3.1.48]
  CREBBP (100405037): CREB-binding protein isoform X1 [K04498; EC 2.3.1.48]
  GHRHR (100404903): growth hormone releasing hormone receptor [K04584]
  GNAI1 (100388113): guanine nucleotide-binding protein G(i) subunit alpha-1 [K04630]
  GNAI2 (100404474): guanine nucleotide-binding protein G(i) subunit alpha-2 isoform X1 [K04630]
  GNAI3 (100405745): guanine nucleotide-binding protein G(i) subunit alpha-3 isoform X1 [K04630]
  GNAS (100408515): guanine nucleotide-binding protein G(s) subunit alpha isoforms XLas isoform X2 [K04632]
  103787209: guanine nucleotide-binding protein G(s) subunit alpha [K04632]
  GNAQ (100403006): guanine nucleotide-binding protein G(q) subunit alpha isoform X2 [K04634]
  GNA11 (100386734): guanine nucleotide-binding protein subunit alpha-11 isoform X1 [K04635]
  STAT3 (100389282): signal transducer and activator of transcription 3 isoform X1 [K04692]
  SOCS1 (100402275): suppressor of cytokine signaling 1 [K04694]
  SOCS2 (100396208): suppressor of cytokine signaling 2 [K04695]
  SOCS3 (100398838): suppressor of cytokine signaling 3 [K04696]
  CACNA1C (100406735): voltage-dependent L-type calcium channel subunit alpha-1C isoform X36 [K04850]
  CACNA1D (100397940): voltage-dependent L-type calcium channel subunit alpha-1D isoform X11 [K04851]
  CACNA1F (100386041): voltage-dependent L-type calcium channel subunit alpha-1F isoform X1 [K04853]
  CACNA1S (100390112): voltage-dependent L-type calcium channel subunit alpha-1S isoform X1 [K04857]
  ITPR1 (100385763): inositol 1,4,5-trisphosphate receptor type 1 [K04958]
  ITPR2 (118144170): inositol 1,4,5-trisphosphate receptor type 2 isoform X1 [K04959]
  100390843: inositol 1,4,5-trisphosphate receptor type 3 isoform X1 [K04960]
  GHR (100399027): growth hormone receptor isoform X2 [K05080]
  SST (100412902): somatostatin [K05237]
  GHRL (100410276): appetite-regulating hormone isoform X1 [K05254]
  GHRH (100413903): somatoliberin [K05260]
  GH1 (100392546): somatotropin precursor [K05438]
  GH1P5 (100412128): somatotropin-like precursor [K05438]
  GH1P6 (100412471): somatotropin-like precursor [K05438]
  IGF1 (100394985): insulin-like growth factor I isoform X2 [K05459]
  PTK2 (100395283): focal adhesion kinase 1 isoform X9 [K05725; EC 2.7.10.2]
  BCAR1 (100391559): breast cancer anti-estrogen resistance protein 1 isoform X7 [K05726]
  PLCB2 (100386921): 1-phosphatidylinositol 4,5-bisphosphate phosphodiesterase beta-2 isoform X1 [K05858; EC 3.1.4.11]
  PLCB3 (100400803): 1-phosphatidylinositol 4,5-bisphosphate phosphodiesterase beta-3 isoform X1 [K05858; EC 3.1.4.11]
  PLCB1 (100409716): 1-phosphatidylinositol 4,5-bisphosphate phosphodiesterase beta-1 isoform X1 [K05858; EC 3.1.4.11]
  PLCB4 (100410075): 1-phosphatidylinositol 4,5-bisphosphate phosphodiesterase beta-4 isoform X3 [K05858; EC 3.1.4.11]
  PLCG2 (100390347): 1-phosphatidylinositol 4,5-bisphosphate phosphodiesterase gamma-2 [K05859; EC 3.1.4.11]
  CREB1 (100407681): cyclic AMP-responsive element-binding protein 1 isoform X1 [K05870]
  SHC1 (100390337): SHC-transforming protein 1 isoform X5 [K06279]
  IRS2 (100404822): insulin receptor substrate 2 [K07187]
  MTOR (100406608): serine/threonine-protein kinase mTOR [K07203; EC 2.7.11.1]
  KRAS (118144179): GTPase KRas isoform X2 [K07827]
  NRAS (100414782): GTPase NRas isoform X2 [K07828]
  108591807: GTPase NRas-like [K07828]
  ADCY1 (100394265): adenylate cyclase type 1 [K08041; EC 4.6.1.1]
  ADCY2 (100385658): adenylate cyclase type 2 [K08042; EC 4.6.1.1]
  ADCY3 (100415165): adenylate cyclase type 3 isoform X1 [K08043; EC 4.6.1.1]
  ADCY4 (100415141): adenylate cyclase type 4 isoform X1 [K08044; EC 4.6.1.1]
  ADCY5 (100412782): adenylate cyclase type 5 isoform X1 [K08045; EC 4.6.1.1]
  ADCY6 (100406617): adenylate cyclase type 6 isoform X1 [K08046; EC 4.6.1.1]
  ADCY7 (100404620): adenylate cyclase type 7 isoform X1 [K08047; EC 4.6.1.1]
  ADCY8 (100404484): adenylate cyclase type 8 isoform X1 [K08048; EC 4.6.1.1]
  ADCY9 (100405403): adenylate cyclase type 9 isoform X2 [K08049; EC 4.6.1.1]
  JUNB (100399184): transcription factor JunB [K09028]
  CREB5 (100392579): cyclic AMP-responsive element-binding protein 5 isoform X6 [K09047]
  CREB3L3 (100394351): cyclic AMP-responsive element-binding protein 3-like protein 3 [K09048]
  CREB3L1 (100406635): cyclic AMP-responsive element-binding protein 3-like protein 1 isoform X1 [K09048]
  CREB3 (100408954): cyclic AMP-responsive element-binding protein 3 isoform X1 [K09048]
  CREB3L2 (100409637): cyclic AMP-responsive element-binding protein 3-like protein 2 isoform X1 [K09048]
  CREB3L4 (100411140): cyclic AMP-responsive element-binding protein 3-like protein 4 [K09048]
  ATF6B (100411862): cyclic AMP-dependent transcription factor ATF-6 beta isoform X1 [K09049]
  POU1F1 (100407285): LOW QUALITY PROTEIN: pituitary-specific positive transcription factor 1 [K09363]
  IGFBP3 (100393906): insulin-like growth factor-binding protein 3 [K10138]
  STAT1 (100401630): signal transducer and activator of transcription 1-alpha/beta [K11220]
  STAT5A (100388917): signal transducer and activator of transcription 5A isoform X1 [K11223]
  STAT5B (100388552): signal transducer and activator of transcription 5B isoform X1 [K11224]
  ADCY10 (100411024): adenylate cyclase type 10 isoform X1 [K11265; EC 4.6.1.1]
  IRS1 (100387742): insulin receptor substrate 1 [K16172]
  IRS4 (100410200): insulin receptor substrate 4 [K17446]
  SHC2 (100415083): SHC-transforming protein 2 [K17447]
  SHC3 (100402406): SHC-transforming protein 3 isoform X2 [K17448]
  SHC4 (100392220): SHC-transforming protein 4 [K17449]
  PRKCB (100410136): protein kinase C beta type isoform X1 [K19662; EC 2.7.11.13]
  PRKCG (100404028): protein kinase C gamma type isoform X1 [K19663; EC 2.7.11.13]
  100385318: melanocortin-2 receptor accessory protein 2 [K25968]
  MRAP2 (100411865): melanocortin-2 receptor accessory protein 2 [K25968]

Name of this pathway: Growth hormone synthesis, secretion and action - Callithrix jacchus (white-tufted-ear marmoset)
KEGG pathway cjc04935
Class: Organismal Systems > Endocrine system
